Xylan Metabolism in Nitrospirillum amazonense CBAmc CBAmC
Subsystem of EMBL GEMs Nitrospirillum amazonense CBAmc CBAmC, a genome-scale metabolic model of Nitrospirillum amazonense CBAmc CBAmC. It holds 4 reactions and 2 genes.
The model file names no subsystems; reactions are grouped by the subsystem or pathway that their identifiers have in BiGG, VMH, KEGG or MetaCyc, so a group may be only a fragment of its pathway.

reaction | equation | compartment | EC | gene rule | PMID
GLCURS1: Alpha-glucuronidase, de-branching xylan | H2O + Xylan (4 backbone units, 1 glcur side chain) <-> D-Glucuronate + Xylotetraose | cytosol | - | - | -
XYLOS1: Exo-xylosidase | 3 H2O + Xylotetraose <-> 4 D-Xylose | cytosol | - | WP_088875221.1 or WP_088875510.1 | -
XYLOS2: Exo-xylosidase | 2 H2O + Xylotriose <-> 3 D-Xylose | cytosol | - | WP_088875221.1 or WP_088875510.1 | -
XYLOS3: Exo-xylosidase | H2O + Xylobiose <-> 2 D-Xylose | cytosol | - | WP_088875221.1 or WP_088875510.1 | -

Genes: WP_088875221.1, WP_088875510.1